One subsystem of EMBL GEMs Rubellimicrobium thermophilum DSM 16684, a genome-scale metabolic model of Rubellimicrobium thermophilum DSM 16684: 104 reactions and 76 genes.
The model file names no subsystems; reactions are grouped by the subsystem or pathway that their identifiers have in BiGG, VMH, KEGG or MetaCyc, so a group may be only a fragment of its pathway.

- 4-amino-4-deoxychorismate -> 4-Aminobenzoate + H+ + Pyruvate in the cytosol. 4-aminobenzoate synthase (EC 4.1.3.38), encoded by WP_021096748.1 or WP_084465119.1.
- L-Aspartate + Ubiquinone-8 -> H+ + Iminoaspartate + Ubiquinol-8 in the cytosol. L-aspartate oxidase, encoded by WP_021098661.1.
- Dihydroxyacetone phosphate + Iminoaspartate -> 2 H2O + Phosphate + Quinolinate in the cytosol. Quinolinate synthase (EC 2.5.1.72), no gene assigned.
- 2 H+ + 5-Phospho-alpha-D-ribose 1-diphosphate + Quinolinate -> CO2 + Nicotinate D-ribonucleotide + Diphosphate in the cytosol. Nicotinate-nucleotide diphosphorylase (carboxylating) (EC 2.4.2.19), encoded by WP_021098662.1.
- L-Aspartate + Fumarate -> H+ + Iminoaspartate + Succinate in the cytosol. L-aspartate oxidase (EC 1.5.99), encoded by WP_021098661.1.
- L-Aspartate + O2 -> H+ + Hydrogen peroxide + Iminoaspartate in the cytosol. L-aspartate oxidase (EC 1.4.3.16), encoded by WP_021098661.1.
- GTP + H2O -> Cyclic pyranopterin monophosphate + Diphosphate in the cytosol. Cyclic pyranopterin monophosphate synthase (EC 4.1.99.18), encoded by WP_021097712.1 and WP_040644996.1.
- Cyclic pyranopterin monophosphate + Cu2+ + 2 MoaD Protein with thiocarboxylate -> 5 H+ + 2 MoaD Protein with carboxylate + Molybdopterin in the cytosol. Molybdopterin synthase, no gene assigned.
- ATP + H+ + MoaD Protein with carboxylate -> MoaD Protein with bound AMP + Diphosphate in the cytosol. Molybdopterin synthase sulfurylase, no gene assigned.
- IscS with bound sulfur + MoaD Protein with bound AMP + NADH -> AMP + IscS sulfur acceptor protein + MoaD Protein with thiocarboxylate + NAD+ in the cytosol. MoaD sulfuration (nadh, assumed), no gene assigned.
- L-Cysteine + IscS sulfur acceptor protein -> L-Alanine + IscS with bound sulfur in the cytosol. ISC Cysteine desulfuration, encoded by WP_021097106.1.
- L-Alanine + Pyridoxal 5'-phosphate -> Pyridoxamine 5'-phosphate + Pyruvate in the cytosol. Alanine transaminase, encoded by WP_021098960.1.
- H2O + O2 + Pyridoxamine 5'-phosphate -> Hydrogen peroxide + Ammonium + Pyridoxal 5'-phosphate in the cytosol. Pyridoxamine 5'-phosphate oxidase (EC 1.4.3.5), encoded by WP_021099333.1.
- D-Alanine + Pyridoxal 5'-phosphate -> Pyridoxamine 5'-phosphate + Pyruvate in the cytosol. D-alanine transaminase, encoded by WP_021098960.1.
- ATP + H+ + Molybdopterin -> Adenylated molybdopterin + Diphosphate in the cytosol. Molybdopterin adenylyltransferase (EC 2.7.7.75), encoded by WP_021097884.1.
- Molybdenum cofactor + Adenylated molybdopterin -> AMP + Bis-molybdenum cofactor + Cu2+ in the cytosol. Bis-molybdenum cofactor synthase, encoded by WP_021097711.1.
- Bis-molybdenum cofactor + GTP + H+ -> Bis-molybdopterin mono-guanine dinucleotide + Diphosphate in the cytosol. Bis-molybdopterin guanine dinucleotide synthase (single GDP), no gene assigned.
- Bis-molybdopterin mono-guanine dinucleotide + GTP + H+ -> Bis-molybdopterin guanine dinucleotide + Diphosphate in the cytosol. Bis-molybdopterin guanine dinucleotide synthase, no gene assigned.
- 2 H+ + Molybdate + Adenylated molybdopterin -> AMP + Cu2+ + H2O + Molybdenum cofactor in the cytosol. Molybdenum cofactor synthase, encoded by WP_021097711.1.
- D-Ribulose 5-phosphate -> 3,4-dihydroxy-2-butanone 4-phosphate + Formate + H+ in the cytosol. 3,4-Dihydroxy-2-butanone-4-phosphate synthase (EC 4.1.99.12), encoded by WP_021097162.1 or WP_040645126.1.
- 4-(1-D-Ribitylamino)-5-aminouracil + 3,4-dihydroxy-2-butanone 4-phosphate -> 6,7-Dimethyl-8-(1-D-ribityl)lumazine + 2 H2O + Phosphate in the cytosol. Riboflavin synthase (EC 2.5.1.78), encoded by WP_021097163.1.
- 2 6,7-Dimethyl-8-(1-D-ribityl)lumazine -> 4-(1-D-Ribitylamino)-5-aminouracil + Riboflavin in the cytosol. Riboflavin synthase (EC 2.5.1.9), encoded by WP_021097159.1 or WP_021097163.1.
- ATP + Riboflavin -> ADP + FMN + H+ in the cytosol. Riboflavin kinase (EC 2.7.1.26), encoded by WP_021096830.1 or WP_021098496.1.
- ATP + FMN + H+ -> FAD + Diphosphate in the cytosol. FMN adenylyltransferase (EC 2.7.7.2), encoded by WP_021096830.1.
- FMN + H+ + NADH -> Reduced FMN + NAD+ in the cytosol. FMN reductase (EC 1.5.1.42), encoded by WP_021096941.1 or WP_021098212.1.
- 2,3-dihydroxybenzoylserine + H2O -> 2,3-Dihydroxybenzoate + L-Serine in the cytosol. 2,3-dihydroxybenzoylserine hydrolase, no gene assigned.
- 2,3-Dihydroxybenzoate + ATP + H+ -> (2,3-Dihydroxybenzoyl)adenylate + Diphosphate in the cytosol. 2,3-dihydroxybenzoate adenylate synthase (EC 2.7.7.58), no gene assigned.
- 3 (2,3-Dihydroxybenzoyl)adenylate + 3 L-seryl-AMP -> 6 AMP + Enterochelin + 6 H+ in the cytosol. Enterochelin synthase, no gene assigned.
- ATP + H+ + L-Serine <-> Diphosphate + L-seryl-AMP in the cytosol. (L-seryl)adenylate synthase, encoded by WP_051150499.1.
- ATP + Dihydropteroate + L-Glutamate -> ADP + 7,8-Dihydrofolate + H+ + Phosphate in the cytosol. Dihydrofolate synthase (EC 6.3.2.17), encoded by WP_021099200.1.
- 7,8-Dihydrofolate + H+ + NADPH <-> NADP+ + 5,6,7,8-Tetrahydrofolate in the cytosol. Dihydrofolate reductase (EC 1.5.1.3), no gene assigned.
- H+ + O-Succinylbenzoyl-CoA -> 1,4-dihydroxy-2-napthoyl-CoA + H2O in the cytosol. 1,4-dihydroxy-2-napthoyl-CoA synthase, no gene assigned.
- 1,4-dihydroxy-2-napthoyl-CoA + H2O -> CoA + 1,4-Dihydroxy-2-naphthoate + H+ in the cytosol. 1,4-dihydroxy-2-napthoyl-CoA thioesterase, encoded by WP_040645442.1.
- 1,4-Dihydroxy-2-naphthoate + All-trans-Octaprenyl diphosphate -> 2-Demethylmenaquinone 8 + CO2 + H+ + Diphosphate in the cytosol. 1,4-dihydroxy-2-naphthoate octaprenyltransferase, no gene assigned.
- 2-Demethylmenaquinone 8 + S-Adenosyl-L-methionine -> S-Adenosyl-L-homocysteine + H+ + Menaquinone 8 in the cytosol. S-adenosylmethione:2-demethylmenaquinone methyltransferase, encoded by WP_051150458.1.
- L-Aspartate + Menaquinone 8 -> H+ + Iminoaspartate + Menaquinol 8 in the cytosol. L-aspartate oxidase, encoded by WP_021098661.1.
- ATP + 1-deoxy-D-xylulose -> ADP + 1-deoxy-D-xylulose 5-phosphate + H+ in the cytosol. 1-Deoxy-D-xylulose kinase (EC 2.7.1), encoded by WP_021097186.1.
- 1-deoxy-D-xylulose 5-phosphate + H+ + NADPH -> 2-C-methyl-D-erythritol 4-phosphate + NADP+ in the cytosol. 1-deoxy-D-xylulose reductoisomerase (EC 1.1.1.267), encoded by WP_021096998.1.
- 2-C-methyl-D-erythritol 4-phosphate + CTP + H+ -> 4-(cytidine 5'-diphospho)-2-C-methyl-D-erythritol + Diphosphate in the cytosol. 2-C-methyl-D-erythritol 4-phosphate cytidylyltransferase (EC 2.7.7.60), no gene assigned.
- 4-(cytidine 5'-diphospho)-2-C-methyl-D-erythritol + ATP -> 2-phospho-4-(cytidine 5'-diphospho)-2-C-methyl-D-erythritol + ADP + H+ in the cytosol. 4-(cytidine 5'-diphospho)-2-C-methyl-D-erythritol kinase (EC 2.7.1.148), encoded by WP_051150444.1.
- 2-phospho-4-(cytidine 5'-diphospho)-2-C-methyl-D-erythritol -> 2-C-methyl-D-erythritol 2,4-cyclodiphosphate + CMP in the cytosol. 2-C-methyl-D-erythritol 2,4-cyclodiphosphate synthase (EC 4.6.1.12), encoded by WP_021097074.1.
- 2-C-methyl-D-erythritol 2,4-cyclodiphosphate + NADH -> 1-hydroxy-2-methyl-2-(E)-butenyl 4-diphosphate + H2O + NAD+ in the cytosol. 2C-methyl-D-erythritol 2,4 cyclodiphosphate dehydratase, encoded by WP_021097792.1.
- H+ + 1-hydroxy-2-methyl-2-(E)-butenyl 4-diphosphate + NADH -> Dimethylallyl diphosphate + H2O + NAD+ in the cytosol. 1-hydroxy-2-methyl-2-(E)-butenyl 4-diphosphate reductase (dmpp) (EC 1.17.1.2), encoded by WP_084464979.1.
- Dimethylallyl diphosphate + Isopentenyl diphosphate -> Geranyl diphosphate + Diphosphate in the cytosol. Dimethylallyltranstransferase (EC 2.5.1.1), encoded by WP_021098488.1 or WP_040645804.1.
- Geranyl diphosphate + Isopentenyl diphosphate -> Farnesyl diphosphate + Diphosphate in the cytosol. Geranyltranstransferase (EC 2.5.1.10), encoded by WP_021098488.1 or WP_040645804.1.
- Farnesyl diphosphate + H2O + Protoheme -> Heme O + Diphosphate in the cytosol. Heme O synthase (EC 2.5.1.-), encoded by WP_021096562.1.
- Farnesyl diphosphate + 5 Isopentenyl diphosphate -> All-trans-Octaprenyl diphosphate + 5 Diphosphate in the cytosol. Octaprenyl pyrophosphate synthase (EC 2.5.1.90), encoded by WP_021098488.1.
- Farnesyl diphosphate + 8 Isopentenyl diphosphate -> 8 Diphosphate + Undecaprenyl diphosphate in the cytosol. Undecaprenyl diphosphate synthase (EC 2.5.1, 2.5.1.31, 2.5.1.), encoded by WP_021096995.1.
- H+ + 1-hydroxy-2-methyl-2-(E)-butenyl 4-diphosphate + NADH -> H2O + Isopentenyl diphosphate + NAD+ in the cytosol. 1-hydroxy-2-methyl-2-(E)-butenyl 4-diphosphate reductase (ipdp) (EC 1.17.1.2), encoded by WP_084464979.1.
- 1-deoxy-D-xylulose 5-phosphate + NAD+ + O-Phospho-4-hydroxy-L-threonine -> CO2 + H+ + 2 H2O + NADH + Pyridoxine 5'-phosphate + Phosphate in the cytosol. Pyridoxine 5'-phosphate synthase, no gene assigned.
- O2 + Pyridoxine 5'-phosphate -> Hydrogen peroxide + Pyridoxal 5'-phosphate in the cytosol. Pyridoxine 5'-phosphate oxidase (EC 1.4.3.5), encoded by WP_021099333.1.
- D-Erythrose 4-phosphate + H2O + NAD+ <-> 4-Phospho-D-erythronate + 2 H+ + NADH in the cytosol. Erythrose 4-phosphate dehydrogenase (EC 1.2.1.72), encoded by WP_021097223.1.
- 4-Phospho-D-erythronate + NAD+ <-> H+ + NADH + 2-Oxo-3-hydroxy-4-phosphobutanoate in the cytosol. Erythronate 4-phosphate (4per) dehydrogenase (EC 1.1.1.290), no gene assigned.
- L-Glutamate + 2-Oxo-3-hydroxy-4-phosphobutanoate <-> 2-Oxoglutarate + O-Phospho-4-hydroxy-L-threonine in the cytosol. O-Phospho-4-hydroxy-L-threonine:2-oxoglutarate aminotransferase (EC 2.6.1.52), no gene assigned.
- FAD + H+ + NADH -> FADH2 + NAD+ in the cytosol. FAD reductase (EC 1.5.1.45), encoded by WP_021099069.1.
- ATP + GDP -> AMP + H+ + Guanosine 3',5'-bis(diphosphate) in the cytosol. GDP diphosphokinase (EC 2.7.6.5), encoded by WP_021097134.1.
- H2O + Guanosine 3',5'-bis(diphosphate) -> GDP + Diphosphate in the cytosol. Guanosine-3',5'-bis(diphosphate) 3'-diphosphatase (EC 3.1.7.2), encoded by WP_021097134.1 or WP_021097807.1.
- ATP + L-Cysteine + L-Glutamate -> ADP + Gamma-L-Glutamyl-L-cysteine + H+ + Phosphate in the cytosol. Gamma-glutamylcysteine synthetase (EC 6.3.2.2), no gene assigned.
- ATP + Gamma-L-Glutamyl-L-cysteine + Glycine -> ADP + Reduced glutathione + H+ + Phosphate in the cytosol. Glutathione synthetase (EC 6.3.2.3), encoded by WP_021098177.1.
- Oxidized glutathione + H+ + NADPH <-> 2 Reduced glutathione + NADP+ in the cytosol. Glutathione oxidoreductase (EC 1.8.1.7), encoded by WP_021098701.1.
- GTP + H2O -> 2-Amino-4-hydroxy-6-(erythro-1,2,3-trihydroxypropyl)dihydropteridine triphosphate + Formate + H+ in the cytosol. GTP cyclohydrolase I (EC 3.5.4.16), encoded by WP_021096190.1.
- 2-Amino-4-hydroxy-6-(erythro-1,2,3-trihydroxypropyl)dihydropteridine triphosphate + H2O -> Dihydroneopterin monophosphate + H+ + Diphosphate in the cytosol. Dihydroneopterin triphosphate pyrophosphatase (EC 3.6.1.67), encoded by WP_021096408.1 or WP_021097785.1 or WP_021098411.1.
- Dihydroneopterin monophosphate + H2O -> Dihydroneopterin + Phosphate in the cytosol. Dihydroneopterin monophosphate dephosphorylase (EC 3.6.1.-), encoded by WP_021096408.1 or WP_021097785.1.
- GTP + 3 H2O -> 2,5-Diamino-6-(ribosylamino)-4-(3H)-pyrimidinone 5'-phosphate + Formate + 2 H+ + Diphosphate in the cytosol. GTP cyclohydrolase II (25drapp) (EC 3.5.4.25), encoded by WP_021097162.1 or WP_040645126.1.
- 2,5-Diamino-6-(ribosylamino)-4-(3H)-pyrimidinone 5'-phosphate + H+ + H2O -> 5-Amino-6-(5'-phosphoribosylamino)uracil + Ammonium in the cytosol. Diaminohydroxyphosphoribosylaminopryrimidine deaminase (25drapp) (EC 3.5.4.26), no gene assigned.
- 5-Amino-6-(5'-phosphoribosylamino)uracil + H+ + NADPH -> 5-Amino-6-(5'-phosphoribitylamino)uracil + NADP+ in the cytosol. 5-amino-6-(5-phosphoribosylamino)uracil reductase (EC 1.1.1.193), no gene assigned.
- 5-Amino-6-(5'-phosphoribitylamino)uracil + H2O -> 4-(1-D-Ribitylamino)-5-aminouracil + Phosphate in the cytosol. Pyrimidine phosphatase (EC 3.1.3.-), no gene assigned.
- ATP + GTP -> AMP + Guanosine 3'-diphosphate 5'-triphosphate + H+ in the cytosol. GTP diphosphokinase (EC 2.7.6.5), no gene assigned.
- Guanosine 3'-diphosphate 5'-triphosphate + H2O -> GTP + Diphosphate in the cytosol. Guanosine 3'-diphosphate 5'-triphosphate 3'-diphosphatase (EC 3.1.7.2), encoded by WP_021097134.1 or WP_021097807.1.
- 4-Methyl-5-(2-hydroxyethyl)-thiazole + ATP -> 4-Methyl-5-(2-phosphoethyl)-thiazole + ADP + H+ in the cytosol. Hydroxyethylthiazole kinase (EC 2.7.1.50), encoded by WP_021099069.1.
- 2-Methyl-4-amino-5-hydroxymethylpyrimidine diphosphate + 4-Methyl-5-(2-phosphoethyl)-thiazole + H+ -> Diphosphate + Thiamin monophosphate in the cytosol. Thiamine-phosphate diphosphorylase (EC 2.5.1.3), encoded by WP_021097129.1 or WP_021099068.1 or WP_021099152.1.
- ATP + Thiamin monophosphate -> ADP + Thiamine diphosphate in the cytosol. Thiamine-phosphate kinase (EC 2.7.4.16), no gene assigned.
- 2 H2O + Thiamine diphosphate -> H+ + 2 Phosphate + Thiamin in the cytosol. Acidphosphatase (EC 3.1.3.2), no gene assigned.
- 4-Amino-5-hydroxymethyl-2-methylpyrimidine + ATP -> 4-Amino-2-methyl-5-phosphomethylpyrimidine + ADP + H+ in the cytosol. Hydroxymethylpyrimidine kinase (ATP) (EC 2.7.1.49), encoded by WP_021099068.1 or WP_021099151.1.
- 4-Amino-2-methyl-5-phosphomethylpyrimidine + ATP -> 2-Methyl-4-amino-5-hydroxymethylpyrimidine diphosphate + ADP in the cytosol. Phosphomethylpyrimidine kinase (EC 2.7.4.7), encoded by WP_021099068.1 or WP_021099151.1.
- 3-Methyl-2-oxobutanoate + H2O + 5,10-Methylenetetrahydrofolate -> 2-Dehydropantoate + 5,6,7,8-Tetrahydrofolate in the cytosol. 3-methyl-2-oxobutanoate hydroxymethyltransferase (EC 2.1.2.11), encoded by WP_021096228.1 or WP_021098089.1 or WP_021098886.1.
- 2-Dehydropantoate + H+ + NADPH -> NADP+ + (R)-Pantoate in the cytosol. 2-dehydropantoate 2-reductase (EC 1.1.1.169), encoded by WP_021096422.1.
- Beta-Alanine + ATP + (R)-Pantoate -> AMP + H+ + (R)-Pantothenate + Diphosphate in the cytosol. Pantothenate synthase (EC 6.3.2.1), encoded by WP_021096229.1.
- ATP + (R)-Pantothenate -> D-4'-Phosphopantothenate + ADP + H+ in the cytosol. Pantothenate kinase (EC 2.7.1.33), encoded by WP_021097534.1.
- D-4'-Phosphopantothenate + CTP + L-Cysteine -> N-((R)-4-Phosphopantothenoyl)-L-cysteine + CMP + H+ + Diphosphate in the cytosol. Phosphopantothenate-cysteine ligase (EC 6.3.2.5), encoded by WP_021098183.1.
- N-((R)-4-Phosphopantothenoyl)-L-cysteine + H+ -> CO2 + Pantetheine 4'-phosphate in the cytosol. Phosphopantothenoylcysteine decarboxylase (EC 4.1.1.36), encoded by WP_021098183.1.
- ATP + H+ + Pantetheine 4'-phosphate -> Dephospho-CoA + Diphosphate in the cytosol. Pantetheine-phosphate adenylyltransferase (EC 2.7.7.3), encoded by WP_021097225.1.
- ATP + Dephospho-CoA -> ADP + CoA + H+ in the cytosol. Dephospho-CoA kinase (EC 2.7.1.24), encoded by WP_051150457.1.
- H2O + NAD+ -> AMP + 2 H+ + NMN in the cytosol. NAD diphosphatase (EC 3.6.1.9), encoded by WP_021097011.1 or WP_021098494.1.
- ATP + H+ + NMN -> NAD+ + Diphosphate in the cytosol. Nicotinamide-nucleotide adenylyltransferase (EC 2.7.7.18), encoded by WP_021097254.1.
- ATP + NAD+ -> ADP + H+ + NADP+ in the cytosol. NAD kinase (EC 2.7.1.23), encoded by WP_021098961.1.
- ATP + Deamino-NAD+ + Ammonium -> AMP + H+ + NAD+ + Diphosphate in the cytosol. NAD synthase (nh3) (EC 6.3.1.5), encoded by WP_021097598.1.
- H2O + Nicotinamide -> Nicotinate + Ammonium in the cytosol. Nicotinamidase (EC 3.5.1.19), encoded by WP_021098246.1 or WP_021098908.1.
- ATP + H2O + Nicotinate + 5-Phospho-alpha-D-ribose 1-diphosphate -> ADP + Nicotinate D-ribonucleotide + Phosphate + Diphosphate in the cytosol. Nicotinic acid mononucleotide pyrophosphorylase (EC 6.3.4.21), encoded by WP_040645746.1.
- 5'-Deoxyadenosine + H2O -> 5'-deoxyribose + Adenine in the cytosol. 5'-deoxyadenosine nuclosidase, no gene assigned.
- Coproporphyrinogen III + 2 H+ + O2 -> 2 CO2 + 2 H2O + Protoporphyrinogen IX in the cytosol. Coproporphyrinogen oxidase (O2 required) (EC 1.3.3.3), encoded by WP_084465061.1.
- 1.5 O2 + Protoporphyrinogen IX -> 3 H2O + Protoporphyrin in the cytosol. Protoporphyrinogen oxidase (aerobic) (EC 1.3.3.4), encoded by WP_040645696.1.
- Fe2+ + Protoporphyrin -> 2 H+ + Protoheme in the cytosol. Ferrochelatase (EC 4.99.1.1), encoded by WP_021098397.1.
- 2 S-Adenosyl-L-methionine + Coproporphyrinogen III -> 2 CO2 + 2 5'-Deoxyadenosine + 2 L-Methionine + Protoporphyrinogen IX in the cytosol. Oxygen Independent coproporphyrinogen-III oxidase (EC 1.3.99.22), encoded by WP_021097776.1 or WP_021098436.1.
- L-Glutamate 1-semialdehyde <-> 5-Amino-4-oxopentanoate in the cytosol. Glutamate-1-semialdehyde aminotransferase (EC 5.4.3.8), no gene assigned.
- 2 5-Amino-4-oxopentanoate -> H+ + 2 H2O + Porphobilinogen in the cytosol. Porphobilinogen synthase (EC 4.2.1.24), encoded by WP_021097038.1.
- H2O + 4 Porphobilinogen -> Hydroxymethylbilane + 4 Ammonium in the cytosol. Hydroxymethylbilane synthase (EC 4.3.1.8), encoded by WP_021098757.1.
- Hydroxymethylbilane -> H2O + Uroporphyrinogen III in the cytosol. Uroporphyrinogen-III synthase (EC 4.2.1.75), no gene assigned.
- 2 S-Adenosyl-L-methionine + Uroporphyrinogen III -> 2 S-Adenosyl-L-homocysteine + Dihydrosirohydrochlorin + H+ in the cytosol. Uroporphyrinogen methyltransferase (EC 2.1.1.107), encoded by WP_021099211.1.
- Dihydrosirohydrochlorin + NAD+ -> H+ + NADH + Sirohydrochlorin in the cytosol. Sirohydrochlorin dehydrogenase (NAD) (EC 1.3.1.76), encoded by WP_021099211.1.
- Fe2+ + Sirohydrochlorin -> 3 H+ + Siroheme in the cytosol. Sirohydrochlorin ferrochelatase (EC 4.99.1.4), encoded by WP_021099211.1.
- 4 H+ + Uroporphyrinogen III -> 4 CO2 + Coproporphyrinogen III in the cytosol. Uroporphyrinogen decarboxylase (uroporphyrinogen III) (EC 4.1.1.37), encoded by WP_021098017.1.
- L-Glutamyl-tRNA(Glu) + H+ + NADPH -> L-Glutamate 1-semialdehyde + NADP+ + TRNA (Glu) in the cytosol. Glutamyl-tRNA reductase (EC 1.2.1.70), no gene assigned.
- ATP + L-Glutamate + TRNA (Glu) -> AMP + L-Glutamyl-tRNA(Glu) + Diphosphate in the cytosol. Glutamyl-tRNA synthetase (EC 6.1.1.24), encoded by WP_021097016.1 or WP_021097202.1 or WP_021097594.1.

Subsystem: Cofactor and Prosthetic Group Biosynthesis